Glutathione biosynthesis in Aliidiomarina taiwanensis

Class: Sulfur metabolism. Proteins placed by automatic annotation (unreviewed entries).

Sub-pathway: glutathione from L-cysteine and L-glutamate
Step 1 of 2: glutamate--cysteine ligase (EC 6.3.2.2). Genes: gshA (CWE15_07140, A0A432X1V6)
  L-cysteine + L-glutamate + ATP = gamma-L-glutamyl-L-cysteine + ADP + phosphate + H(+) [RHEA:13285]
Step 2 of 2: glutathione synthase (EC 6.3.2.3). Genes: gshB (CWE15_07970, A0A432X1F9)
  gamma-L-glutamyl-L-cysteine + glycine + ATP = glutathione + ADP + phosphate + H(+) [RHEA:13557]
